FMN biosynthesis in Marinobacterium mangrovicola

Class: Cofactor biosynthesis. Proteins placed by automatic annotation (unreviewed entries).

Sub-pathway: FMN from riboflavin (ATP route)
Step 1 of 1: riboflavin kinase (EC 2.7.1.26); FAD synthase (EC 2.7.7.2). Genes: CLV83_2891 (A0A4R1GJ23)
  riboflavin + ATP = FMN + ADP + H(+) [RHEA:14357]
  FMN + ATP + H(+) = FAD + diphosphate [RHEA:17237]
